Organism: Urechidicola croceus LPB0138, genome GCF_001761325.1 (Bacteroidota); 2 of 2 orthologous groups of one pathway present.

- AdhE, Succinate-semialdehyde dehydrogenase (COG1012; EC 1.2.1.16): LPB138_RS01725 (WP_070235597.1, 454 aa), LPB138_RS03380 (WP_070235901.1, 507 aa), LPB138_RS09095 (WP_070238223.1, 542 aa), LPB138_RS10255 (WP_070237202.1, 511 aa), LPB138_RS13360 (WP_070237766.1, 536 aa), LPB138_RS14645 (WP_070238006.1, 525 aa)
  (1) succinate semialdehyde + NADP(+) + H2O = succinate + NADPH + 2 H(+). (2) succinate semialdehyde + NAD(+) + H2O = succinate + NADH + 2 H(+)
- PutA, Proline dehydrogenase (COG0506; EC 1.5.5.2): LPB138_RS03050 (WP_070235834.1, 387 aa)
  L-proline + a quinone = (S)-1-pyrroline-5-carboxylate + a quinol + H(+)

Pathway or system: Proline degradation.
